Organism: Streptomyces gardneri. Proteins placed by automatic annotation (unreviewed entries).

Sub-pathway: UDP-N-acetyl-alpha-D-glucosamine from N-acetyl-alpha-D-glucosamine 1-phosphate
Step 1 of 1: UDP-N-acetylglucosamine diphosphorylase (EC 2.7.7.23); glucosamine-1-phosphate N-acetyltransferase (EC 2.3.1.157). Genes: glmU (SGA01_78100, A0A4Y3RXR5)
  N-acetyl-alpha-D-glucosamine 1-phosphate + UTP + H(+) = UDP-N-acetyl-alpha-D-glucosamine + diphosphate [RHEA:13509]
  alpha-D-glucosamine 1-phosphate + acetyl-CoA = N-acetyl-alpha-D-glucosamine 1-phosphate + CoA + H(+) [RHEA:13725]

Pathway: UDP-N-acetyl-alpha-D-glucosamine biosynthesis (nucleotide-sugar biosynthesis) in Streptomyces gardneri.
